A KEGG organism pathway
Organism: Candidatus Reidiella endopervernicosa (Prokaryotes > Bacteria > other Gammaproteobacteria > Reidiella)
The steps and any description are KEGG's general ones. This genome's genes are matched to them by orthology.

[Reactions]
  D-Glucose 1-phosphate => dTDP-glucose. dTTP + D-Glucose 1-phosphate <=> Diphosphate + dTDP-glucose (R02328, EC 2.7.7.24). Catalysed by glucose-1-phosphate thymidylyltransferase: rfbA (HUE57_07300).
  dTDP-glucose => dTDP-4-oxo-6-deoxy-D-glucose. dTDP-glucose <=> dTDP-4-oxo-6-deoxy-D-glucose + H2O (R06513, EC 4.2.1.46). Catalysed by dTDP-glucose 4,6-dehydratase: rfbB (HUE57_07295).

Name of this pathway: Acarbose and validamycin biosynthesis - Candidatus Reidiella endopervernicosa
KEGG pathway rev00525
Class: Metabolism > Biosynthesis of other secondary metabolites
